A KEGG organism pathway
Organism: Panthera uncia (snow leopard) (Eukaryotes > Animals > Mammals > Carnivora)
Genes are placed on KEGG's reference pathway by orthology. The organism may not use every step.

[Interactions and regulation (reference wiring, genes placed by orthology)]
BRAF activates MAP2K1/125918032 [MAP2K2]/125918034 [MAP2K2] by phosphorylation.
MAP2K1/125918032 [MAP2K2]/125918034 [MAP2K2] activates MAPK1/MAPK3 by phosphorylation.
MAPK1/MAPK3 induces expression of CCND1 and CDK4.
EGF group (EGF, FGF1, FGF2, FGF7, FGF3, FGF4, FGF6, FGF5, FGF17, FGF20, FGF22, FGF16, FGF8, FGF9, FGF10, FGF19, FGF21, FGF23, PDGFA, PDGFB, PDGFD, PDGFC, IGF1, HGF) activates EGFR group (EGFR, FGFR1, PDGFRA, IGF1R, PDGFRB, MET).
EGFR group activates HRAS/KRAS/NRAS.
HRAS/KRAS/NRAS activates BRAF/RAF1/ARAF and PIK3CD group (PIK3CD, PIK3CB, PIK3CA, PIK3R3, PIK3R2, PIK3R1).
PIK3CD group activates AKT1/AKT2/AKT3 via Phosphatidylinositol-3,4,5-trisphosphate.
AKT1/AKT2/AKT3 inhibits BAD.
BRAF/RAF1/ARAF activates MAP2K1/125918032 [MAP2K2]/125918034 [MAP2K2] by phosphorylation.
PTEN has lost its interaction with Phosphatidylinositol-3,4,5-trisphosphate.
MDM2 inhibits TP53.
TP53 induces expression of CDKN1A.
CDKN1A inhibits the complex of CDK4/CDK6 + CCND1.
The complex of CDK4/CDK6 + CCND1 phosphorylates RB1.
NRAS activates BRAF/RAF1/ARAF and PIK3CD group.
TP53 has lost its interaction with CDKN1A, GADD45A/GADD45G/GADD45B, BAX, BAK1, DDB2 and POLK.
E2F1/E2F2/E2F3 dissociates from RB1.

[Genes]
PIK3CD (125913143): LOW QUALITY PROTEIN: phosphatidylinositol 4,5-bisphosphate 3-kinase catalytic subunit delta isoform [K00922; EC 2.7.1.153]
PIK3CB (125921289): phosphatidylinositol 4,5-bisphosphate 3-kinase catalytic subunit beta isoform isoform X1 [K00922; EC 2.7.1.153]
PIK3CA (125921850): phosphatidylinositol 4,5-bisphosphate 3-kinase catalytic subunit alpha isoform [K00922; EC 2.7.1.153]
PTEN (125933550): phosphatidylinositol 3,4,5-trisphosphate 3-phosphatase and dual-specificity protein phosphatase PTEN [K01110; EC 3.1.3.16, 3.1.3.48, 3.1.3.67]
CDK4 (125919257): cyclin-dependent kinase 4 isoform X1 [K02089; EC 2.7.11.22]
CDK6 (125930419): cyclin-dependent kinase 6 [K02091; EC 2.7.11.22]
BAD (125931741): Bcl-2-antagonist of cell death [K02158]
BAX (125915138): apoptosis regulator BAX [K02159]
PIK3R3 (125913493): phosphatidylinositol 3-kinase regulatory subunit gamma isoform X1 [K02649]
PIK3R2 (125929237): phosphatidylinositol 3-kinase regulatory subunit beta isoform X1 [K02649]
PIK3R1 (125935698): phosphatidylinositol 3-kinase regulatory subunit alpha isoform X1 [K02649]
HRAS (125937753): GTPase HRas isoform X1 [K02833]
POLK (125935748): DNA polymerase kappa isoform X1 [K03511; EC 2.7.7.7]
EGF (125923024): pro-epidermal growth factor isoform X1 [K04357]
FGF7 (125908857): fibroblast growth factor 7 [K04358]
FGF3 (125911102): fibroblast growth factor 3 [K04358]
FGF4 (125915576): fibroblast growth factor 4 [K04358]
FGF6 (125918741): fibroblast growth factor 6 [K04358]
FGF5 (125922856): fibroblast growth factor 5 [K04358]
FGF17 (125923316): fibroblast growth factor 17 [K04358]
FGF20 (125923425): fibroblast growth factor 20 [K04358]
FGF22 (125928773): fibroblast growth factor 22 [K04358]
FGF16 (125931780): fibroblast growth factor 16 [K04358]
FGF8 (125932896): fibroblast growth factor 8 [K04358]
FGF9 (125934060): fibroblast growth factor 9 isoform X1 [K04358]
FGF10 (125934607): fibroblast growth factor 10 [K04358]
PDGFA (125928362): platelet-derived growth factor subunit A isoform X1 [K04359]
EGFR (125929783): epidermal growth factor receptor [K04361; EC 2.7.10.1]
FGFR1 (125923281): fibroblast growth factor receptor 1 [K04362; EC 2.7.10.1]
PDGFRA (125923629): platelet-derived growth factor receptor alpha [K04363; EC 2.7.10.1]
BRAF (125930477): serine/threonine-protein kinase B-raf [K04365; EC 2.7.11.1]
RAF1 (125930728): RAF proto-oncogene serine/threonine-protein kinase isoform X1 [K04366; EC 2.7.11.1]
MAP2K1 (125910082): dual specificity mitogen-activated protein kinase kinase 1 [K04368; EC 2.7.12.2]
125918032: dual specificity mitogen-activated protein kinase kinase 2 [K04369; EC 2.7.12.2]
125918034: dual specificity mitogen-activated protein kinase kinase 2 [K04369; EC 2.7.12.2]
MAPK1 (125914884): mitogen-activated protein kinase 1 isoform X1 [K04371; EC 2.7.11.24]
MAPK3 (125928028): mitogen-activated protein kinase 3 isoform X1 [K04371; EC 2.7.11.24]
GADD45A (125912521): growth arrest and DNA damage-inducible protein GADD45 alpha [K04402]
GADD45G (125929753): growth arrest and DNA damage-inducible protein GADD45 gamma [K04402]
GADD45B (125930526): growth arrest and DNA damage-inducible protein GADD45 beta isoform X1 [K04402]
TP53 (125927023): LOW QUALITY PROTEIN: cellular tumor antigen p53 [K04451]
AKT1 (125909102): RAC-alpha serine/threonine-protein kinase [K04456; EC 2.7.11.1]
AKT2 (125915806): RAC-beta serine/threonine-protein kinase isoform X1 [K04456; EC 2.7.11.1]
AKT3 (125925091): RAC-gamma serine/threonine-protein kinase isoform X1 [K04456; EC 2.7.11.1]
CCND1 (125930010): G1/S-specific cyclin-D1 [K04503]
IGF1R (125910252): insulin-like growth factor 1 receptor [K05087; EC 2.7.10.1]
PDGFRB (125934559): platelet-derived growth factor receptor beta isoform X1 [K05089; EC 2.7.10.1]
MET (125930874): hepatocyte growth factor receptor [K05099; EC 2.7.10.1]
PDGFD (125910662): platelet-derived growth factor D isoform X1 [K05450]
PDGFC (125923778): platelet-derived growth factor C isoform X1 [K05450]
IGF1 (125919488): insulin-like growth factor I isoform X1 [K05459]
HGF (125929849): hepatocyte growth factor isoform X1 [K05460]
125916271: LOW QUALITY PROTEIN: cadherin-1-like [K05689]
CDH1 (125916643): cadherin-1 isoform X1 [K05689]
RB1 (125933773): retinoblastoma-associated protein isoform X1 [K06618]
E2F3 (125908499): transcription factor E2F3 [K06620]
CDKN1A (125938307): cyclin-dependent kinase inhibitor 1A [K06625]
MDM2 (125919324): E3 ubiquitin-protein ligase Mdm2 isoform X1 [K06643; EC 2.3.2.27]
KRAS (125918906): GTPase KRas isoform X1 [K07827]
NRAS (125912218): GTPase NRas [K07828]
ARAF (125931647): serine/threonine-protein kinase A-Raf [K08845; EC 2.7.11.1]
E2F2 (125912975): transcription factor E2F2 [K09389]
MITF (125929563): microphthalmia-associated transcription factor isoform X1 [K09455]
DDB2 (125933993): DNA damage-binding protein 2 isoform X1 [K10140]
BAK1 (125938359): Bcl-2 homologous antagonist/killer [K14021]
PDGFB (125919624): platelet-derived growth factor subunit B isoform X1 [K17386]
E2F1 (125936106): transcription factor E2F1 [K17454]
FGF1 (125934898): fibroblast growth factor 1 isoform X1 [K18496]
FGF2 (125923095): fibroblast growth factor 2 [K18497]
FGF23 (125918740): fibroblast growth factor 23 [K22428]
FGF21 (125915130): fibroblast growth factor 21 [K22429]
FGF19 (125911104): fibroblast growth factor 19 [K22603]

The pathway described above: Melanoma - Panthera uncia (snow leopard)
KEGG pathway puc05218
Class: Human Diseases > Cancer: specific types
